A KEGG organism pathway
Organism: Pediculus humanus corporis (human body louse) (Eukaryotes > Animals > Insects > other Insecta)
The steps and any description are KEGG's general ones. This genome's genes are matched to them by orthology.

Genes:
  Phum_PHUM430790: collagen alpha-1 precursor, putative [K19721]
  Phum_PHUM258300: collagen alpha-1 precursor, putative [K08131]
  Phum_PHUM370970: Thrombospondin-3 precursor, putative [K04659]
  Phum_PHUM426360: Fibrillin-3 precursor, putative [K06825]
  Phum_PHUM400360: Fibrillin-2 precursor, putative [K23342]
  Phum_PHUM136030: collagen alpha-1, IV, chain precursor, putative [K06237]
  Phum_PHUM136040: collagen alpha-1, IV, chain precursor, putative [K06237]
  Phum_PHUM524560: hypothetical protein [K17307]
  Phum_PHUM602840: low density lipoprotein receptor, putative [K06826]
  Phum_PHUM615770: syndecan-2 precursor, putative [K16336]
  Phum_PHUM498630: Agrin precursor, putative [K06254]
  Phum_PHUM394240: Laminin alpha-2 chain precursor, putative [K05637]
  Phum_PHUM394360: laminin alpha-1, 2 chain, putative [K05637]
  Phum_PHUM467160: Integrin alpha-PS2 precursor, putative [K06584]
  Phum_PHUM579210: myospheroid protein, putative [K05719]
  Phum_PHUM574140: Talin-2, putative [K06271]
  Phum_PHUM397210: Vinculin, putative [K05700]
  Phum_PHUM430440: Actin-5C [K05692]
  Phum_PHUM379620: hypothetical protein [K06265]
  Phum_PHUM456280: Epsilon-sarcoglycan precursor, putative [K27061]
  Phum_PHUM361350: beta-sarcoglycan, putative [K12566]
  Phum_PHUM495390: delta-sarcoglycan, putative [K12563]
  Phum_PHUM044590: hypothetical protein [K24064]
  Phum_PHUM336910: sodium/potassium-transporting ATPase alpha-1 chain, putative [K01539; EC 7.2.2.13]
  Phum_PHUM361900: sodium/potassium-transporting ATPase alpha-1 chain, putative [K01539; EC 7.2.2.13]
  Phum_PHUM432700: sodium/potassium-transporting ATPase alpha chain, putative [K01539; EC 7.2.2.13]
  Phum_PHUM583290: sodium/potassium-transporting ATPase subunit beta-2, putative [K01540]
  Phum_PHUM583400: sodium/potassium-transporting ATPase subunit beta-2, putative [K01540]
  Phum_PHUM411340: sodium/potassium-transporting ATPase subunit beta-2, putative [K01540]
  Phum_PHUM465330: sodium/potassium-transporting ATPase subunit beta-2, putative [K01540]
  Phum_PHUM459030: Spectrin alpha chain, putative [K06114]
  Phum_PHUM488290: Spectrin beta chain, putative [K06115]
  Phum_PHUM287180: Spectrin beta chain, putative [K06115]
  Phum_PHUM467590: muscle lim protein, putative [K09377]
  Phum_PHUM098460: myosin-9, putative [K17751]
  Phum_PHUM344210: myosin-9, putative [K10352]
  Phum_PHUM123120: Troponin T, putative [K12046]
  Phum_PHUM503610: Troponin I, putative [K12044]
  Phum_PHUM400120: Tropomyosin-2, putative [K10373]
  Phum_PHUM400340: Tropomyosin-2, putative [K10373]
  Phum_PHUM541140: hypothetical protein [K12567; EC 2.7.11.1]
  Phum_PHUM541090: hypothetical protein [K12567; EC 2.7.11.1]
  Phum_PHUM596730: F-actin capping protein subunit alpha, putative [K10364]
  Phum_PHUM126830: F-actin capping protein subunit beta, putative [K10365]
  Phum_PHUM601380: hypothetical protein [K19867]
  Phum_PHUM017950: Tropomodulin, putative [K10370]
  Phum_PHUM257720: hypothetical protein [K23957]
  Phum_PHUM491810: hypothetical protein [K23958]
  Phum_PHUM230120: Disheveled-associated activator of morphogenesis, putative [K04512]
  Phum_PHUM368970: diaphanous, putative [K05741]
  Phum_PHUM602670: formin 1,2/cappuccino, putative [K02184]
  Phum_PHUM466290: Enolase, putative [K01689; EC 4.2.1.11]
  Phum_PHUM596790: ankyrin-1, putative [K09255]
  Phum_PHUM169960: AMP deaminase, putative [K01490; EC 3.5.4.6]
  Phum_PHUM334430: AMP deaminase, putative [K01490; EC 3.5.4.6]
  Phum_PHUM347100: nesprin, putative [K19326]
  Phum_PHUM446390: hypothetical protein [K27488]
  Phum_PHUM517050: Lamin-B receptor, putative [K19532; EC 1.3.1.70]
  Phum_PHUM039180: Lamin-C, putative [K07611]
  Phum_PHUM569140: trypsin, putative

This pathway is Cytoskeleton in muscle cells - Pediculus humanus corporis (human body louse).
KEGG pathway phu04820
Class: Cellular Processes > Cell motility
